One subsystem of EMBL GEMs Litoreibacter ascidiaceicola DSM 100566, a genome-scale metabolic model of Litoreibacter ascidiaceicola DSM 100566: 5 reactions and 2 genes.
The model file names no subsystems; reactions are grouped by the subsystem or pathway that their identifiers have in BiGG, VMH, KEGG or MetaCyc, so a group may be only a fragment of its pathway.

1. 5 carboxymethyl 2 hydroxymuconate delta isomerase, EC 5.3.3.10
   5-Carboxymethyl-2-hydroxymuconate => 5-Carboxy-2-oxohept-3-enedioate  (cytosol)

2. 5 carboxy 2 oxohept 3 enedioate decarboxylation
   H+ + 5-Carboxy-2-oxohept-3-enedioate => CO2 + 2-Hydroxyhepta-2-4-dienedioate  (cytosol)
   Genes: WP_073143576.1

3. 2hh24dd hydratase
   H2O + 2-Hydroxyhepta-2-4-dienedioate => 4-Hydroxy-2-ketopimelate  (cytosol)

4. 4h2kpi Lyase, EC 4.1.2.52
   4-Hydroxy-2-ketopimelate => Pyruvate + Succinic semialdehyde  (cytosol)
   Genes: WP_073138532.1

5. 3 4 dihydroxyphenylacetate 2 3 dioxygenase, EC 1.13.11.15
   O2 + 3-4-Dihydroxyphenylacetate => H+ + 2-Hydroxy-5-carboxymethylmuconate-Semialdehyde  (cytosol)

Genes: WP_073138532.1, WP_073143576.1

Subsystem: 4 hydroxyphenylacetate catabolism